Protein homeostasis > ubiquitin-proteasome system > ubiquitin-fold protein conjugation > ubiquitin conjugation (ubiquitylation) > ubiquitin-ligase E3 activities > RING-domain E3 ligase activities > RING-H2-class ligase activities > ubiquitin protein ligase (RIE1)
Fragaria vesca, MapMan bin assignment (PLAZA 5.0)

Identifier: 19.2.2.1.4.3.3.7
Parent bin: Protein homeostasis > ubiquitin-proteasome system > ubiquitin-fold protein conjugation > ubiquitin conjugation (ubiquitylation) > ubiquitin-ligase E3 activities > RING-domain E3 ligase activities > RING-H2-class ligase activities

Genes assigned to this bin (7):
- FvH4_2g30130
- FvH4_3g42300
- FvH4_3g08230
- FvH4_6g30890
- FvH4_4g33530
- FvH4_5g01740
- FvH4_7g13390
